AGORA2 Pelomonas saccharophila DSM 654: Cell wall biosynthesis
Organism: Pelomonas saccharophila DSM 654
32 reactions and 20 genes.
Reactions are grouped by the subsystem they have in other AGORA2 strains.

- Ethanolamine → Acetaldehyde + Ammonium in the cytoplasm. Ethanolamine ammonia-lyase (EC 4.3.1.7), encoded by Pelomonas_saccharophila_DSM_654__.RAST.CDS.4357 or Pelomonas_saccharophila_DSM_654__.RAST.CDS.4358.
- Acetyl-CoA + D-Glucosamine 1-phosphate → N-Acetyl-D-glucosamine 1-phosphate + Coenzyme A + proton in the cytoplasm. glucosamine-1-phosphate N-acetyltransferase (EC 2.3.1.157), encoded by Pelomonas_saccharophila_DSM_654__.RAST.CDS.1239 and Pelomonas_saccharophila_DSM_654__.RAST.CDS.1239.
- ATP + Ammonium + Undecaprenyl-diphospho-N-acetylmuramoyl-(N-acetylglucosamine)-L-alanyl-D-glutamyl-L-lysyl-D-alanyl-D-alanine → ADP + proton + hydrogenphosphate + Undecaprenyl-diphospho-N-acetylmuramoyl-(N-acetylglucosamine)-L-alanyl-D-glutaminyl-L-lysyl-D-alanyl-D-alanine in the cytoplasm. glutamine synthetase (uaaAgld) (EC 6.3.1.2), encoded by Pelomonas_saccharophila_DSM_654__.RAST.CDS.2187.
- Glycerol 3-phosphate + fa6coa,Iso-C16:0 CoA Isohexadecanoyl-CoA ⇌ 1-hexadecanoyl-sn-glycerol 3-phosphate + Coenzyme A in the cytoplasm. Hexadecanoyl(palmitoyl)-glycerol-3-phosphate O-acyltransferase, encoded by Pelomonas_saccharophila_DSM_654__.RAST.CDS.2280 and Pelomonas_saccharophila_DSM_654__.RAST.CDS.3457.
- D-Glucosamine 1-phosphate ⇌ D-Glucosamine 6-phosphate in the cytoplasm. phosphoglucosamine mutase (EC 5.4.2.10), encoded by Pelomonas_saccharophila_DSM_654__.RAST.CDS.3811.
- Glycerol 3-phosphate + Stearoyl-CoA (n-C18:0CoA) → 1-octadecanoyl-sn-glycerol 3-phosphate + Coenzyme A in the cytoplasm. Stearoyl-glycerol-3-phosphate O-acyltransferase, encoded by Pelomonas_saccharophila_DSM_654__.RAST.CDS.3457 and Pelomonas_saccharophila_DSM_654__.RAST.CDS.2280.
- Glycerol 3-phosphate + Tetradecanoyl-CoA (n-C14:0CoA) ⇌ 1-tetradecanoyl-sn-glycerol 3-phosphate + Coenzyme A in the cytoplasm. Tetradecanoyl-CoA(myristoyl)-glycerol-3-phosphate O-acyltransferase, encoded by Pelomonas_saccharophila_DSM_654__.RAST.CDS.2280 and Pelomonas_saccharophila_DSM_654__.RAST.CDS.3457.
- dTDP-4-dehydro-6-deoxy-alpha-D-glucose(2-) → dTDP-4-dehydro-6-deoxy-L-mannose(2-) in the cytoplasm. DTDP-4-Dehydrorhamnose 3, 5-Epimerase (EC 5.1.3.13), encoded by Pelomonas_saccharophila_DSM_654__.RAST.CDS.3323.
- Myristoyllipoteichoic acid (n=24), linked, unsubstituted + 24 UDP-N-acetyl-alpha-D-glucosamine(2-) ⇌ 24 proton + Myristoyllipoteichoic acid (n=24), linked, N-acetyl-D-glucosamine + 24 UDP in the cytoplasm. myristoyl-lipoteichoic acid synthesis (n=24), linked, N-acetylglucosamine substituted (EC 2.7.8.-), encoded by Pelomonas_saccharophila_DSM_654__.RAST.CDS.5180.
- Palmitoyllipoteichoic acid (n=24), linked, unsubstituted + 24 UDP-N-acetyl-alpha-D-glucosamine(2-) ⇌ 24 proton + Palmitoyllipoteichoic acid (n=24), linked, N-acetyl-D-glucosamine + 24 UDP in the cytoplasm. palmitoyl-lipoteichoic acid synthesis (n=24), linked, N-acetylglucosamine substituted (EC 2.7.8.-), encoded by Pelomonas_saccharophila_DSM_654__.RAST.CDS.5180.
- Stearoyllipoteichoic acid (n=24), linked, unsubstituted + 24 UDP-N-acetyl-alpha-D-glucosamine(2-) ⇌ 24 proton + Stearoyllipoteichoic acid (n=24), linked, N-acetyl-D-glucosamine + 24 UDP in the cytoplasm. stearoyl-lipoteichoic acid synthesis (n=24), linked, N-acetylglucosamine substituted (EC 2.7.8.-), encoded by Pelomonas_saccharophila_DSM_654__.RAST.CDS.5180.
- Anteisopentadecanoyllipoteichoic acid (n=24), linked, unsubstituted + 24 UDP-N-acetyl-alpha-D-glucosamine(2-) ⇌ Anteisopentadecanoyllipoteichoic acid (n=24), linked, N-acetyl-D-glucosamine + 24 proton + 24 UDP in the cytoplasm. anteisopentadecanoyl-lipoteichoic acid synthesis (n=24), linked, N-acetylglucosamine substituted (EC 2.7.8.-), encoded by Pelomonas_saccharophila_DSM_654__.RAST.CDS.5180.
- Anteisoheptadecanoyllipoteichoic acid (n=24), linked, unsubstituted + 24 UDP-N-acetyl-alpha-D-glucosamine(2-) ⇌ Anteisoheptadecanoyllipoteichoic acid (n=24), linked, N-acetyl-D-glucosamine + 24 proton + 24 UDP in the cytoplasm. anteisoheptadecanoyl-lipoteichoic acid synthesis (n=24), linked, N-acetylglucosamine substituted (EC 2.7.8.-), encoded by Pelomonas_saccharophila_DSM_654__.RAST.CDS.5180.
- Isotetradecanoyllipoteichoic acid (n=24), linked, unsubstituted + 24 UDP-N-acetyl-alpha-D-glucosamine(2-) ⇌ 24 proton + Isotetradecanoyllipoteichoic acid (n=24), linked, N-acetyl-D-glucosamine + 24 UDP in the cytoplasm. isotetradecanoyl-lipoteichoic acid synthesis (n=24), linked, N-acetylglucosamine substituted (EC 2.7.8.-), encoded by Pelomonas_saccharophila_DSM_654__.RAST.CDS.5180.
- Isopentadecanoyllipoteichoic acid (n=24), linked, unsubstituted + 24 UDP-N-acetyl-alpha-D-glucosamine(2-) ⇌ 24 proton + Isopentadecanoyllipoteichoic acid (n=24), linked, N-acetyl-D-glucosamine + 24 UDP in the cytoplasm. isopentadecanoyl-lipoteichoic acid synthesis (n=24), linked, N-acetylglucosamine substituted (EC 2.7.8.-), encoded by Pelomonas_saccharophila_DSM_654__.RAST.CDS.5180.
- Isohexadecanoyllipoteichoic acid (n=24), linked, unsubstituted + 24 UDP-N-acetyl-alpha-D-glucosamine(2-) ⇌ 24 proton + Isohexadecanoyllipoteichoic acid (n=24), linked, N-acetyl-D-glucosamine + 24 UDP in the cytoplasm. isohexadecanoyl-lipoteichoic acid synthesis (n=24), linked, N-acetylglucosamine substituted (EC 2.7.8.-), encoded by Pelomonas_saccharophila_DSM_654__.RAST.CDS.5180.
- Isoheptadecanoyllipoteichoic acid (n=24), linked, unsubstituted + 24 UDP-N-acetyl-alpha-D-glucosamine(2-) ⇌ 24 proton + Isoheptadecanoyllipoteichoic acid (n=24), linked, N-acetyl-D-glucosamine + 24 UDP in the cytoplasm. isoheptadecanoyl-lipoteichoic acid synthesis (n=24), linked, N-acetylglucosamine substituted (EC 2.7.8.-), encoded by Pelomonas_saccharophila_DSM_654__.RAST.CDS.5180.
- proton + Nicotinamide adenine dinucleotide phosphate - reduced + UDP-N-acetyl-3-O-(1-carboxyvinyl)-D-glucosamine → Nicotinamide adenine dinucleotide phosphate + UDP-N-acetylmuramate in the cytoplasm. UDP-N-acetylenolpyruvoylglucosamine reductase (EC 1.1.1.158), encoded by Pelomonas_saccharophila_DSM_654__.RAST.CDS.1844.
- L-alanine + ATP + UDP-N-acetylmuramate → ADP + proton + hydrogenphosphate + UDP-N-acetylmuramoyl-L-alanine in the cytoplasm. UDP-N-acetylmuramoyl-L-alanine synthetase (EC 6.3.2.8), encoded by Pelomonas_saccharophila_DSM_654__.RAST.CDS.1314.
- ATP + D-Glutamate + UDP-N-acetylmuramoyl-L-alanine → ADP + proton + hydrogenphosphate + UDP-N-acetylmuramoyl-L-alanyl-D-glutamate in the cytoplasm. UDP-N-acetylmuramoyl-L-alanyl-D-glutamate synthetase (EC 6.3.2.9), encoded by Pelomonas_saccharophila_DSM_654__.RAST.CDS.1318.
- meso-2,6-Diaminoheptanedioate + ATP + UDP-N-acetylmuramoyl-L-alanyl-D-glutamate → ADP + proton + hydrogenphosphate + UDP-N-acetylmuramoyl-L-alanyl-D-gamma-glutamyl-meso-2,6-diaminopimelate in the cytoplasm. UDP-N-acetylmuramoyl-L-alanyl-D-glutamyl-meso-2,6-diaminopimelate synthetase (EC 6.3.2.13), encoded by Pelomonas_saccharophila_DSM_654__.RAST.CDS.1321.
- D-Alanyl-D-alanine + ATP + UDP-N-acetylmuramoyl-L-alanyl-D-gamma-glutamyl-meso-2,6-diaminopimelate → ADP + proton + hydrogenphosphate + UDP-N-acetylmuramoyl-L-alanyl-D-glutamyl-meso-2,6-diaminopimeloyl-D-alanyl-D-alanine in the cytoplasm. UDP-N-acetylmuramoyl-L-alanyl-D-glutamyl-meso-2,6-diaminopimeloyl-D-alanyl-D-alanine synthetase (EC 6.3.2.15), no gene assigned.
- Undecaprenyl phosphate + UDP-N-acetylmuramoyl-L-alanyl-D-glutamyl-meso-2,6-diaminopimeloyl-D-alanyl-D-alanine → Undecaprenyl-diphospho-N-acetylmuramoyl-L-alanyl-D-glutamyl-meso-2,6-diaminopimeloyl-D-alanyl-D-alanine + UMP in the cytoplasm. phospho-N-acetylmuramoyl-pentapeptide-transferase (meso-2,6-diaminopimelate) (EC 2.7.8.13), encoded by Pelomonas_saccharophila_DSM_654__.RAST.CDS.1319.
- UDP-N-acetyl-alpha-D-glucosamine(2-) + Undecaprenyl-diphospho-N-acetylmuramoyl-L-alanyl-D-glutamyl-meso-2,6-diaminopimeloyl-D-alanyl-D-alanine → proton + Undecaprenyl-diphospho-N-acetylmuramoyl-(N-acetylglucosamine)-L-ala-D-glu-meso-2,6-diaminopimeloyl-D-ala-D-ala + UDP in the cytoplasm. UDP-N-acetylglucosamine-N-acetylmuramyl-(pentapeptide)pyrophosphoryl-undecaprenol N-acetylglucosamine transferase (EC 2.4.1.227), encoded by Pelomonas_saccharophila_DSM_654__.RAST.CDS.1315.
- ATP + Ammonium + Undecaprenyl-diphospho-N-acetylmuramoyl-(N-acetylglucosamine)-L-ala-D-glu-meso-2,6-diaminopimeloyl-D-ala-D-ala → ADP + proton + hydrogenphosphate + Undecaprenyl-diphospho-N-acetylmuramoyl-(N-acetylglucosamine)-L-alanyl-D-glutaminyl-meso-2,6-diaminopimeloyl-D-alanyl-D-alanine in the cytoplasm. glutamine synthetase (uaagmda) (EC 6.3.1.2), encoded by Pelomonas_saccharophila_DSM_654__.RAST.CDS.2187.
- Peptidoglycan polymer (n-1 subunits) + proton + Undecaprenyl-diphospho-N-acetylmuramoyl-(N-acetylglucosamine)-L-ala-D-glu-meso-2,6-diaminopimeloyl-D-ala-D-ala → Peptidoglycan polymer (n subunits) + Carbon dioxide + Undecaprenyl diphosphate in the cytoplasm. Peptidoglycan subunit synthesis, encoded by Pelomonas_saccharophila_DSM_654__.RAST.CDS.1252 or Pelomonas_saccharophila_DSM_654__.RAST.CDS.4031.
- Water + Undecaprenyl diphosphate → proton + hydrogenphosphate + Undecaprenyl phosphate in the cytoplasm. undecaprenyl-diphosphatase (EC 3.6.1.27), encoded by Pelomonas_saccharophila_DSM_654__.RAST.CDS.3324 or Pelomonas_saccharophila_DSM_654__.RAST.CDS.716.
- UDP-N-acetyl-alpha-D-glucosamine(2-) + Undecaprenyl phosphate → UMP + Undecaprenyl diphospho N-acetyl-glucosamine in the cytoplasm. UDP-N-acetylglucosamine:undecaprenylphosphate N-acetylglucosamine -1-phosphate transferase (EC 2.7.8.33), encoded by Pelomonas_saccharophila_DSM_654__.RAST.CDS.5180.
- UDP-N-acetylmuramoyl-L-alanyl-gamma-D-glutamyl-L-lysyl-D-alanyl-D-alanine + Undecaprenyl phosphate → Undecaprenyl-diphospho-N-acetylmuramoyl-L-alanyl-gamma-D-glutamyl-L-lysyl-D-alanyl-D-alanine + UMP in the cytoplasm. phospho-N-acetylmuramoyl-pentapeptide-transferase (gamma-glutamate) (EC 2.7.8.13), encoded by Pelomonas_saccharophila_DSM_654__.RAST.CDS.1319.
- Undecaprenyl-diphospho-N-acetylmuramoyl-L-alanyl-gamma-D-glutamyl-L-lysyl-D-alanyl-D-alanine + UDP-N-acetyl-alpha-D-glucosamine(2-) → proton + Undecaprenyl-diphospho-N-acetylmuramoyl-(N-acetylglucosamine)-L-alanyl-gamma-D-glutamyl-L-lysyl-D-alanyl-D-alanine + UDP in the cytoplasm. UDP-N-acetylglucosamine-N-acetylmuramyl-(pentapeptide)pyrophosphoryl-undecaprenol N-acetylglucosamine transferase (EC 2.4.1.227), encoded by Pelomonas_saccharophila_DSM_654__.RAST.CDS.1315.
- ATP + Ammonium + Undecaprenyl-diphospho-N-acetylmuramoyl-(N-acetylglucosamine)-L-alanyl-gamma-D-glutamyl-L-lysyl-D-alanyl-D-alanine → ADP + proton + hydrogenphosphate + Undecaprenyl-diphospho-N-acetylmuramoyl-(N-acetylglucosamine)-L-alanyl-D-isoglutaminyl-L-lysyl-D-alanyl-D-alanine in the cytoplasm. glutamine synthetase (uaaGgla) (EC 6.3.1.2), encoded by Pelomonas_saccharophila_DSM_654__.RAST.CDS.2187.
- Farnesyl diphosphate + 8 Isopentenyl diphosphate → 8 Diphosphate + Undecaprenyl diphosphate in the cytoplasm. Undecaprenyl diphosphate synthase (EC 2.5.1.31), encoded by Pelomonas_saccharophila_DSM_654__.RAST.CDS.3713.